Organism: Letharia lupina. Proteins placed by automatic annotation (unreviewed entries).

Member: lycopene beta-cyclase (EC 5.5.1.19); 15-cis-phytoene synthase (EC 2.5.1.32). Genes: HO133_000840 (A0A8H6CG16)
  gamma-carotene = all-trans-beta-carotene [RHEA:32239]
  all-trans-lycopene = gamma-carotene [RHEA:32219]
  2 (2E,6E,10E)-geranylgeranyl diphosphate = 15-cis-phytoene + 2 diphosphate [RHEA:34475]

Pathway: beta-carotene biosynthesis (carotenoid biosynthesis) in Letharia lupina.
